Organism: Acinetobacter genomosp. 33YU. Proteins placed by automatic annotation (unreviewed entries).

Sub-pathway: prephenate from chorismate
Step 1 of 1: chorismate mutase (EC 5.4.99.5). Genes: AC058_10370 (A0A1V2UW25)
  chorismate = prephenate [RHEA:13897]
Step 1 of 1: chorismate mutase (EC 5.4.99.5); prephenate dehydratase (EC 4.2.1.51). Genes: AC058_11585 (A0A1V2V9V5)
  chorismate = prephenate [RHEA:13897]
  prephenate + H(+) = 3-phenylpyruvate + CO2 + H2O [RHEA:21648]

Pathway: prephenate biosynthesis (metabolic intermediate biosynthesis) in Acinetobacter genomosp. 33YU.
